L-lysine biosynthesis via DAP pathway in Actinomadura citrea

Class: Amino-acid biosynthesis. Proteins placed by automatic annotation (unreviewed entries).

Sub-pathway: (S)-tetrahydrodipicolinate from L-aspartate
Step 1 of 4: aspartate kinase (EC 2.7.2.4). Genes: BJ999_000028 (A0A7Y9G4C2)
  L-aspartate + ATP = 4-phospho-L-aspartate + ADP [RHEA:23776]
Step 2 of 4: aspartate-semialdehyde dehydrogenase (EC 1.2.1.11). Genes: asd (BJ999_000848, A0A7Y9K9C8)
  L-aspartate 4-semialdehyde + phosphate + NADP(+) = 4-phospho-L-aspartate + NADPH + H(+) [RHEA:24284]
Step 3 of 4: 4-hydroxy-tetrahydrodipicolinate synthase (EC 4.3.3.7). Genes: dapA (BJ999_002553, A0A7Y9G989)
  L-aspartate 4-semialdehyde + pyruvate = (2S,4S)-4-hydroxy-2,3,4,5-tetrahydrodipicolinate + H2O + H(+) [RHEA:34171]
Step 4 of 4: 4-hydroxy-tetrahydrodipicolinate reductase (EC 1.17.1.8). Genes: dapB (BJ999_002534, A0A7Y9G9A7)
  (S)-2,3,4,5-tetrahydrodipicolinate + NADP(+) + H2O = (2S,4S)-4-hydroxy-2,3,4,5-tetrahydrodipicolinate + NADPH + H(+) [RHEA:35331]
  (S)-2,3,4,5-tetrahydrodipicolinate + NAD(+) + H2O = (2S,4S)-4-hydroxy-2,3,4,5-tetrahydrodipicolinate + NADH + H(+) [RHEA:35323]

Sub-pathway: DL-2,6-diaminopimelate from LL-2,6-diaminopimelate
Step 1 of 1: diaminopimelate epimerase (EC 5.1.1.7). Genes: dapF (BJ999_002597, A0A7Y9G9E6)
  (2S,6S)-2,6-diaminopimelate = meso-2,6-diaminopimelate [RHEA:15393]

Sub-pathway: L-lysine from DL-2,6-diaminopimelate
Step 1 of 1: diaminopimelate decarboxylase (EC 4.1.1.20). Genes: lysA (BJ999_007095, A0A7Y9GI25)
  meso-2,6-diaminopimelate + H(+) = L-lysine + CO2 [RHEA:15101]
